L-proline biosynthesis in Alteromonas pelagimontana

Class: Amino-acid biosynthesis. Proteins placed by automatic annotation (unreviewed entries).

Sub-pathway: L-glutamate 5-semialdehyde from L-glutamate
Step 1 of 2: glutamate 5-kinase (EC 2.7.2.11). Genes: proB (CA267_008955, A0A6M4MDJ9), proB (CA267_017870, A0A6M4MH92)
  L-glutamate + ATP = L-glutamyl 5-phosphate + ADP [RHEA:14877]
Step 2 of 2: glutamate-5-semialdehyde dehydrogenase (EC 1.2.1.41). Genes: proA (CA267_008950, A0A6M4MD04), proA (CA267_017875, A0A6M4MIP8)
  L-glutamate 5-semialdehyde + phosphate + NADP(+) = L-glutamyl 5-phosphate + NADPH + H(+) [RHEA:19541]

Sub-pathway: L-proline from L-glutamate 5-semialdehyde
Step 1 of 1: pyrroline-5-carboxylate reductase (EC 1.5.1.2). Genes: proC (CA267_004350, A0A6M4MA69)
  L-proline + NADP(+) = (S)-1-pyrroline-5-carboxylate + NADPH + 2 H(+) [RHEA:14109]
  L-proline + NAD(+) = (S)-1-pyrroline-5-carboxylate + NADH + 2 H(+) [RHEA:14105]
